Protein glycosylation in Botrytis galanthina

Class: Protein modification. Proteins placed by automatic annotation (unreviewed entries).

Member: UDP-N-acetylglucosamine--dolichyl-phosphate N-acetylglucosaminephosphotransferase (EC 2.7.8.15). Genes: BGAL_0098g00020 (A0A4S8R4X0)
  a di-trans,poly-cis-dolichyl phosphate + UDP-N-acetyl-alpha-D-glucosamine = an N-acetyl-alpha-D-glucosaminyl-diphospho-di-trans,poly-cis-dolichol + UMP [RHEA:13289]
Member: dolichyldiphosphatase (EC 3.6.1.43). Genes: BGAL_0377g00050 (A0A4S8QNV3)
  a di-trans,poly-cis-dolichyl diphosphate + H2O = a di-trans,poly-cis-dolichyl phosphate + phosphate + H(+) [RHEA:14385]
Member: dolichyl-phosphate-mannose--protein mannosyltransferase (EC 2.4.1.109). Genes: BGAL_0193g00010 (A0A4S8QZ68), BGAL_0040g00120 (A0A4S8R9A0)
  a di-trans,poly-cis-dolichyl beta-D-mannosyl phosphate + L-seryl-[protein] = 3-O-(alpha-D-mannosyl)-L-seryl-[protein] + a di-trans,poly-cis-dolichyl phosphate + H(+) [RHEA:17377]
  a di-trans,poly-cis-dolichyl beta-D-mannosyl phosphate + L-threonyl-[protein] = 3-O-(alpha-D-mannosyl)-L-threonyl-[protein] + a di-trans,poly-cis-dolichyl phosphate + H(+) [RHEA:53396]
Member: dolichyl-phosphate beta-D-mannosyltransferase (EC 2.4.1.83). Genes: BGAL_0167g00070 (A0A4S8R9Q4)
  a di-trans,poly-cis-dolichyl phosphate + GDP-alpha-D-mannose = a di-trans,poly-cis-dolichyl beta-D-mannosyl phosphate + GDP [RHEA:21184]
Member: dolichyl-diphosphooligosaccharide--protein glycotransferase (EC 2.4.99.18). Genes: BGAL_0059g00200 (A0A4S8R689)
  a di-trans,poly-cis-dolichyl diphosphooligosaccharide + L-asparaginyl-[protein] = N(4)-(oligosaccharide-(1->4)-N-acetyl-beta-D-glucosaminyl-(1->4)-N-acetyl-beta-D-glucosaminyl)-L-asparaginyl-[protein] + a di-trans,poly-cis-dolichyl diphosphate + H(+) [RHEA:22980]
Member: GDP-Man:Man2GlcNAc2-PP-dolichol alpha-1,6-mannosyltransferase (EC 2.4.1.257); GDP-Man:Man1GlcNAc2-PP-dolichol alpha-1,3-mannosyltransferase (EC 2.4.1.132). Genes: BGAL_0036g00040 (A0A4S8R7J6)
  an alpha-D-Man-(1->3)-beta-D-Man-(1->4)-beta-D-GlcNAc-(1->4)-alpha-D-GlcNAc-diphospho-di-trans,poly-cis-dolichol + GDP-alpha-D-mannose = an alpha-D-Man-(1->3)-[alpha-D-Man-(1->6)]-beta-D-Man-(1->4)-beta-D-GlcNAc-(1->4)-alpha-D-GlcNAc-diphospho-di-trans,poly-cis-dolichol + GDP + H(+) [RHEA:29519]
  a beta-D-Man-(1->4)-beta-D-GlcNAc-(1->4)-alpha-D-GlcNAc-diphospho-di-trans,poly-cis-dolichol + GDP-alpha-D-mannose = an alpha-D-Man-(1->3)-beta-D-Man-(1->4)-beta-D-GlcNAc-(1->4)-alpha-D-GlcNAc-diphospho-di-trans,poly-cis-dolichol + GDP + H(+) [RHEA:29515]
Member: GDP-Man:Man3GlcNAc2-PP-dolichol alpha-1,2-mannosyltransferase (EC 2.4.1.131). Genes: BGAL_0053g00280 (A0A4S8R6X2)
  an alpha-D-Man-(1->3)-[alpha-D-Man-(1->6)]-beta-D-Man-(1->4)-beta-D-GlcNAc-(1->4)-alpha-D-GlcNAc-diphospho-di-trans,poly-cis-dolichol + 2 GDP-alpha-D-mannose = an alpha-D-Man-(1->2)-alpha-D-Man-(1->2)-alpha-D-Man-(1->3)-[alpha-D-Man-(1->6)]-beta-D-Man-(1->4)-beta-D-GlcNAc-(1->4)-alpha-D-GlcNAc-diphospho-di-trans,poly-cis-dolichol + 2 GDP + 2 H(+) [RHEA:29523]
Member: dolichyl-P-Man:Man5GlcNAc2-PP-dolichol alpha-1,3-mannosyltransferase (EC 2.4.1.258). Genes: BGAL_0028g00390 (A0A4S8R8J7)
  an alpha-D-Man-(1->2)-alpha-D-Man-(1->2)-alpha-D-Man-(1->3)-[alpha-D-Man-(1->6)]-beta-D-Man-(1->4)-beta-D-GlcNAc-(1->4)-alpha-D-GlcNAc-diphospho-di-trans,poly-cis-dolichol + a di-trans,poly-cis-dolichyl beta-D-mannosyl phosphate = an alpha-D-Man-(1->2)-alpha-D-Man-(1->2)-alpha-D-Man-(1->3)-[alpha-D-Man-(1->3)-alpha-D-Man-(1->6)]-beta-D-Man-(1->4)-beta-D-GlcNAc-(1->4)-alpha-D-GlcNAc-diphospho-di-trans,poly-cis-dolichol + a di-trans,poly-cis-dolichyl phosphate + H(+) [RHEA:29527]
Member: dolichyl-P-Man:Man7GlcNAc2-PP-dolichol alpha-1,6-mannosyltransferase (EC 2.4.1.260). Genes: BGAL_0215g00070 (A0A4S8QX04)
  an alpha-D-Man-(1->2)-alpha-D-Man-(1->2)-alpha-D-Man-(1->3)-[alpha-D-Man-(1->2)-alpha-D-Man-(1->3)-alpha-D-Man-(1->6)]-beta-D-Man-(1->4)-beta-D-GlcNAc-(1->4)-alpha-D-GlcNAc-diphospho-di-trans,poly-cis-dolichol + a di-trans,poly-cis-dolichyl beta-D-mannosyl phosphate = an alpha-D-Man-(1->2)-alpha-D-Man-(1->2)-alpha-D-Man-(1->3)-[alpha-D-Man-(1->2)-alpha-D-Man-(1->3)-[alpha-D-Man-(1->6)]-alpha-D-Man-(1->6)]-beta-D-Man-(1->4)-beta-D-GlcNAc-(1->4)-alpha-D-GlcNAc-diphospho-di-trans,poly-cis-dolichol + a di-trans,poly-cis-dolichyl phosphate + H(+) [RHEA:29535]
Member: dolichyl-P-Glc:Glc2Man9GlcNAc2-PP-dolichol alpha-1,2-glucosyltransferase (EC 2.4.1.256). Genes: BGAL_0560g00060 (A0A4S8QJ00)
  an alpha-D-Glc-(1->3)-alpha-D-Glc-(1->3)-alpha-D-Man-(1->2)-alpha-D-Man-(1->2)-alpha-D-Man-(1->3)-[alpha-D-Man-(1->2)-alpha-D-Man-(1->3)-[alpha-D-Man-(1->2)-alpha-D-Man-(1->6)]-alpha-D-Man-(1->6)]-beta-D-Man-(1->4)-beta-D-GlcNAc-(1->4)-alpha-D-GlcNAc-diphospho-di-trans,poly-cis-dolichol + a di-trans,poly-cis-dolichyl beta-D-glucosyl phosphate = a alpha-D-Glc-(1->2)-alpha-D-Glc-(1->3)-alpha-D-Glc-(1->3)-alpha-D-Man-(1->2)-alpha-D-Man-(1->2)-alpha-D-Man-(1->3)-[alpha-D-Man-(1->2)-alpha-D-Man-(1->3)-[alpha-D-Man-(1->2)-alpha-D-Man-(1->6)]-alpha-D-Man-(1->6)]-beta-D-Man-(1->4)-beta-D-GlcNAc-(1->4)-alpha-D-GlcNAc-diphospho-di-trans,poly-cis-dolichol + a di-trans,poly-cis-dolichyl phosphate + H(+) [RHEA:29543]
Member: dolichyl-P-Glc:Glc1Man9GlcNAc2-PP-dolichol alpha-1,3-glucosyltransferase (EC 2.4.1.265). Genes: BGAL_0426g00090 (A0A4S8QQG5)
  an alpha-D-Glc-(1->3)-alpha-D-Man-(1->2)-alpha-D-Man-(1->2)-alpha-D-Man-(1->3)-[alpha-D-Man-(1->2)-alpha-D-Man-(1->3)-[alpha-D-Man-(1->2)-alpha-D-Man-(1->6)]-alpha-D-Man-(1->6)]-beta-D-Man-(1->4)-beta-D-GlcNAc-(1->4)-alpha-D-GlcNAc-diphospho-di-trans,poly-cis-dolichol + a di-trans,poly-cis-dolichyl beta-D-glucosyl phosphate = an alpha-D-Glc-(1->3)-alpha-D-Glc-(1->3)-alpha-D-Man-(1->2)-alpha-D-Man-(1->2)-alpha-D-Man-(1->3)-[alpha-D-Man-(1->2)-alpha-D-Man-(1->3)-[alpha-D-Man-(1->2)-alpha-D-Man-(1->6)]-alpha-D-Man-(1->6)]-beta-D-Man-(1->4)-beta-D-GlcNAc-(1->4)-alpha-D-GlcNAc-diphospho-di-trans,poly-cis-dolichol + a di-trans,poly-cis-dolichyl phosphate + H(+) [RHEA:31307]
Member: ditrans,polycis-polyprenyl diphosphate synthase [(2E,6E)-farnesyl diphosphate specific] (EC 2.5.1.87). Genes: BGAL_0044g00280 (A0A4S8R6W6)
  n isopentenyl diphosphate + (2E,6E)-farnesyl diphosphate = a di-trans,poly-cis-polyprenyl diphosphate + n diphosphate [RHEA:53008]
Member: dolichyl-phosphate-mannose--protein mannosyltransferase (EC 2.4.1.109). Genes: BGAL_0180g00160 (A0A4S8QWT6)
  a di-trans,poly-cis-dolichyl beta-D-mannosyl phosphate + L-threonyl-[protein] = 3-O-(alpha-D-mannosyl)-L-threonyl-[protein] + a di-trans,poly-cis-dolichyl phosphate + H(+) [RHEA:53396]
  a di-trans,poly-cis-dolichyl beta-D-mannosyl phosphate + L-seryl-[protein] = 3-O-(alpha-D-mannosyl)-L-seryl-[protein] + a di-trans,poly-cis-dolichyl phosphate + H(+) [RHEA:17377]
Member: mannosyl-oligosaccharide 1,2-alpha-mannosidase (EC 3.2.1.113). Genes: BGAL_0006g00170 (A0A4S8RG03)
  N(4)-(alpha-D-Man-(1->2)-alpha-D-Man-(1->2)-alpha-D-Man-(1->3)-[alpha-D-Man-(1->2)-alpha-D-Man-(1->3)-[alpha-D-Man-(1->2)-alpha-D-Man-(1->6)]-alpha-D-Man-(1->6)]-beta-D-Man-(1->4)-beta-D-GlcNAc-(1->4)-beta-D-GlcNAc)-L-asparaginyl-[protein] (N-glucan mannose isomer 9A1,2,3B1,2,3) + 4 H2O = N(4)-(alpha-D-Man-(1->3)-[alpha-D-Man-(1->3)-[alpha-D-Man-(1->6)]-alpha-D-Man-(1->6)]-beta-D-Man-(1->4)-beta-D-GlcNAc-(1->4)-beta-D-GlcNAc)-L-asparaginyl-[protein] (N-glucan mannose isomer 5A1,2) + 4 beta-D-mannose [RHEA:56008]
  N(4)-(alpha-D-Man-(1->2)-alpha-D-Man-(1->2)-alpha-D-Man-(1->3)-[alpha-D-Man-(1->3)-[alpha-D-Man-(1->2)-alpha-D-Man-(1->6)]-alpha-D-Man-(1->6)]-beta-D-Man-(1->4)-beta-D-GlcNAc-(1->4)-beta-D-GlcNAc)-L-asparaginyl-[protein] (N-glucan mannose isomer 8A1,2,3B1,3) + 3 H2O = N(4)-(alpha-D-Man-(1->3)-[alpha-D-Man-(1->3)-[alpha-D-Man-(1->6)]-alpha-D-Man-(1->6)]-beta-D-Man-(1->4)-beta-D-GlcNAc-(1->4)-beta-D-GlcNAc)-L-asparaginyl-[protein] (N-glucan mannose isomer 5A1,2) + 3 beta-D-mannose [RHEA:56028]
Member: mannosyl-oligosaccharide 1,2-alpha-mannosidase (EC 3.2.1.113). Genes: BGAL_0153g00120 (A0A4S8QY75)
  N(4)-(alpha-D-Man-(1->2)-alpha-D-Man-(1->2)-alpha-D-Man-(1->3)-[alpha-D-Man-(1->3)-[alpha-D-Man-(1->2)-alpha-D-Man-(1->6)]-alpha-D-Man-(1->6)]-beta-D-Man-(1->4)-beta-D-GlcNAc-(1->4)-beta-D-GlcNAc)-L-asparaginyl-[protein] (N-glucan mannose isomer 8A1,2,3B1,3) + 3 H2O = N(4)-(alpha-D-Man-(1->3)-[alpha-D-Man-(1->3)-[alpha-D-Man-(1->6)]-alpha-D-Man-(1->6)]-beta-D-Man-(1->4)-beta-D-GlcNAc-(1->4)-beta-D-GlcNAc)-L-asparaginyl-[protein] (N-glucan mannose isomer 5A1,2) + 3 beta-D-mannose [RHEA:56028]
  N(4)-(alpha-D-Man-(1->2)-alpha-D-Man-(1->2)-alpha-D-Man-(1->3)-[alpha-D-Man-(1->2)-alpha-D-Man-(1->3)-[alpha-D-Man-(1->2)-alpha-D-Man-(1->6)]-alpha-D-Man-(1->6)]-beta-D-Man-(1->4)-beta-D-GlcNAc-(1->4)-beta-D-GlcNAc)-L-asparaginyl-[protein] (N-glucan mannose isomer 9A1,2,3B1,2,3) + 4 H2O = N(4)-(alpha-D-Man-(1->3)-[alpha-D-Man-(1->3)-[alpha-D-Man-(1->6)]-alpha-D-Man-(1->6)]-beta-D-Man-(1->4)-beta-D-GlcNAc-(1->4)-beta-D-GlcNAc)-L-asparaginyl-[protein] (N-glucan mannose isomer 5A1,2) + 4 beta-D-mannose [RHEA:56008]
Member: polyprenal reductase (EC 1.3.1.94). Genes: BGAL_0005g00100 (A0A4S8RDV6)
  a di-trans,poly-cis-dolichal + NADP(+) = a di-trans,poly-cis-polyprenal + NADPH + H(+) [RHEA:80727]
Other members. Genes: BGAL_0505g00010 (A0A4S8QKQ3), BGAL_0566g00080 (A0A4S8QNY7), BGAL_0276g00050 (A0A4S8QRZ2), BGAL_0237g00150 (A0A4S8QUQ2), BGAL_0264g00070 (A0A4S8QUT3), BGAL_0095g00240 (A0A4S8R2B8), BGAL_0206g00220 (A0A4S8R4Y2), BGAL_0050g00140 (A0A4S8R654), BGAL_0041g00270 (A0A4S8R7C1), BGAL_0072g00010 (A0A4S8R8K9), BGAL_0006g00610 (A0A4S8RC02), BGAL_0001g01040 (A0A4S8RF71), BGAL_0024g00080 (A0A4S8RLG7), BGAL_0001g00410 (A0A4S8RM46)
